# Protein biosynthesis > translation initiation > mRNA loading

Organism: Anthoceros agrestis
Source: MapMan bin assignment (PLAZA 5.0)

Protein biosynthesis > translation initiation > mRNA loading > mRNA unwinding factor (eIF4A) (1):
AagrBONN_evm.TU.Sc2ySwM_117.1089

Protein biosynthesis > translation initiation > mRNA loading > mRNA unwinding factor (eIF4B) (1):
AagrBONN_evm.TU.Sc2ySwM_117.3963

Protein biosynthesis > translation initiation > mRNA loading > eIF4F mRNA unwinding complex (2):
AagrBONN_evm.TU.Sc2ySwM_228.4426, AagrBONN_evm.TU.Sc2ySwM_369.604

Protein biosynthesis > translation initiation > mRNA loading > eIF-iso4F unwinding complex (2):
- AagrBONN_evm.TU.Sc2ySwM_369.604
- AagrBONN_evm.TU.Sc2ySwM_117.2427

Identifier: 17.4.2
Parent bin: Protein biosynthesis > translation initiation
Child terms with annotated genes: Protein biosynthesis > translation initiation > mRNA loading > mRNA unwinding factor (eIF4A) (1); Protein biosynthesis > translation initiation > mRNA loading > mRNA unwinding factor (eIF4B) (1); Protein biosynthesis > translation initiation > mRNA loading > eIF4F mRNA unwinding complex (2); Protein biosynthesis > translation initiation > mRNA loading > eIF-iso4F unwinding complex (2)
